MapMan bin: Polyamine metabolism
Species: Davidia involucrata
Database: MapMan bin assignment (PLAZA 5.0)
Identifier: 8
Child terms with annotated genes: Polyamine metabolism > putrescine biosynthesis (6); Polyamine metabolism > spermidine biosynthesis (14); Polyamine metabolism > cadaverine biosynthesis (1); Polyamine metabolism > polyamine conjugation (5); Polyamine metabolism > polyamine degradation (13)

Polyamine metabolism > putrescine biosynthesis (6):
- Dinv22835
- Dinv23451
- Dinv31900
- Dinv31901
- Dinv36841
- Dinv41995

Polyamine metabolism > spermidine biosynthesis (14):
Dinv44459 Dinv15315 Dinv24873 Dinv44518 Dinv33897 Dinv43295 Dinv38355 Dinv08517 Dinv42806 Dinv13983 Dinv16561 Dinv35319 Dinv34877 Dinv27409

Polyamine metabolism > cadaverine biosynthesis (1):
- Dinv26468

Polyamine metabolism > polyamine conjugation (5):
- Dinv00190
- Dinv02606
- Dinv36421
- Dinv41351
- Dinv41352

Polyamine metabolism > polyamine degradation (13):
Dinv13988 Dinv44524 Dinv44525 Dinv02648 Dinv21576 Dinv09323 Dinv44519 Dinv19087 Dinv39086 Dinv43415 Dinv39087 Dinv44527 Dinv36766
